# RNA processing > pre-mRNA splicing > spliceosome-associated non-snRNP factor activities > splicing factor (RS31/40/41)

Organism: Cucumis sativus L.
Source: MapMan bin assignment (PLAZA 5.0)

Genes assigned to this bin (3):
- CsaV3_3G004530
- CsaV3_3G004540
- CsaV3_3G007840

Identifier: 16.2.6.3
Parent bin: RNA processing > pre-mRNA splicing > spliceosome-associated non-snRNP factor activities
